A KEGG organism pathway
Organism: Helicobacter apodemus (Prokaryotes > Bacteria > Campylobacterota > Helicobacter)
Genes are placed on KEGG's reference pathway by orthology. The organism may not use every step.
Only part of this genome's gene assignments is listed here.

Genes:
* CDV25_00395: DNA-directed RNA polymerase subunit alpha [K03040; EC 2.7.7.6]

Name of this pathway: RNA polymerase - Helicobacter apodemus
KEGG pathway had03020
Class: Genetic Information Processing > Transcription
